Organism: Asarcornis scutulata. Proteins placed by automatic annotation (unreviewed entries).

Member: tetrahydrofolate synthase (EC 6.3.2.17). Genes: Fpgs (ASASCU_R13920, A0A7K7LH07)
  (6S)-5,6,7,8-tetrahydrofolyl-(gamma-L-Glu)(n) + L-glutamate + ATP = (6S)-5,6,7,8-tetrahydrofolyl-(gamma-L-Glu)(n+1) + ADP + phosphate + H(+) [RHEA:10580]

Pathway: tetrahydrofolylpolyglutamate biosynthesis (cofactor biosynthesis) in Asarcornis scutulata.
